Organism: Mesorhizobium wenxiniae. Proteins placed by automatic annotation (unreviewed entries).

Member: thymidylate synthase (EC 2.1.1.45). Genes: thyA (CIT31_10960, A0A271KI34)
  dUMP + (6R)-5,10-methylene-5,6,7,8-tetrahydrofolate = 7,8-dihydrofolate + dTMP [RHEA:12104]

Pathway: dTTP biosynthesis (pyrimidine metabolism) in Mesorhizobium wenxiniae.
